Glycosylphosphatidylinositol-anchor biosynthesis in Saccharothrix violaceirubra

Class: Glycolipid biosynthesis. Proteins placed by automatic annotation (unreviewed entries).

Other members. Genes: F4559_006356 (A0A7W7TAE2)
